Pentose phosphate pathway in Saccharopolyspora erythraea NRRL 2338

Genome GCF_000062885.1 (Actinomycetota); 7 of 8 orthologous groups present.

- Zwf, Glucose-6-phosphate dehydrogenase (COG0364; EC 1.1.1.49): SACE_RS10550 (WP_009942964.1, 509 aa)
  D-glucose 6-phosphate + NADP(+) = 6-phospho-D-glucono-1,5-lactone + NADPH + H(+)
- Pgl, 6-phosphogluconolactonase (COG0363; EC 3.1.1.31): SACE_RS10540 (WP_009942966.1, 259 aa)
  6-phospho-D-glucono-1,5-lactone + H2O = 6-phospho-D-gluconate + H(+)
- Gnd, 6-phosphogluconate dehydrogenase (COG0362; EC 1.1.1.44): SACE_RS21315 (WP_009942808.1, 479 aa)
  6-phospho-D-gluconate + NADP(+) = D-ribulose 5-phosphate + CO2 + NADPH
- Rpe, Ribulose-5-phosphate 3-epimerase (COG0036; EC 5.1.3.1): SACE_RS10370 (WP_009943000.1, 228 aa)
  D-ribulose 5-phosphate = D-xylulose 5-phosphate
- RpiB, Ribose 5-phosphate isomerase B (COG0698; EC 5.3.1.6): SACE_RS06605 (WP_011873333.1, 156 aa), SACE_RS23100 (WP_009951107.1, 155 aa), SACE_RS25160 (WP_009942401.1, 163 aa)
  aldehydo-D-ribose 5-phosphate = D-ribulose 5-phosphate
- TktA, Transketolase (COG0021; EC 2.2.1.1): SACE_RS10565 (WP_021341286.1, 699 aa), SACE_RS16125 (WP_011873997.1, 607 aa)
  D-sedoheptulose 7-phosphate + D-glyceraldehyde 3-phosphate = aldehydo-D-ribose 5-phosphate + D-xylulose 5-phosphate
- TalB, Transaldolase (COG0176; EC 2.2.1.2): SACE_RS10560 (WP_009942962.1, 366 aa)
  D-sedoheptulose 7-phosphate + D-glyceraldehyde 3-phosphate = D-erythrose 4-phosphate + beta-D-fructose 6-phosphate
Not found in this genome: RpiA (COG0120)
